EMBL GEMs Methylophaga aminisulfidivorans MP, a genome-scale metabolic model of Methylophaga aminisulfidivorans MP: subsystems with one or two reactions
The model file names no subsystems; reactions are grouped by the subsystem or pathway that their identifiers have in BiGG, VMH, KEGG or MetaCyc, so a group may be only a fragment of its pathway.

- 2-Oxoglutarate + H+ + Isochorismate => 2-Succinyl-6-hydroxy-2,4-cyclohexadiene-1-carboxylate + CO2 + Pyruvate in the cytosol. 2 succinyl 6 hydroxy 2 4 cyclohexadiene 1 carboxylate synthase (EC 2.2.1.9, 2.5.1.64, 4.1.1.71), no gene assigned.
Subsystem: Ubiquinone and other terpenoid-quinone biosynthesis

- N-Acetyl-D-glucosamine 6-phosphate <=> N-Acetyl-D-glucosamine 1-phosphate in the cytosol. Phosphoacetylglucosamine mutase (EC 5.4.2.3), no gene assigned.
Subsystem: Aminosugars metabolism

- ATP + Deoxycytidine => ADP + DCMP + H+ in the cytosol. Deoxycytidine kinase (EC 2.7.1.145, 2.7.1.213, 2.7.1.74), no gene assigned.
- ATP + Deoxyinosine => ADP + DIMP in the cytosol. Deoxyinosine kinase, encoded by QQL60_RS07145 [WP_007144718_1].
Subsystem: Nucleotides and nucleic acids

- AMP + Inorganic triphosphate <=> ADP + Diphosphate in the cytosol. Adenylate kinase (Inorganic triphosphate) (EC 2.7.4.3), encoded by QQL60_RS09080 [WP_007146688_1].
- H+ + H2O + 5-Methylcytosine <=> Ammonium + Thymine in the cytosol. 5-Methylcytosine aminohydrolase (EC 3.5.4.1), encoded by tadA [WP_040576640_1].
Subsystem: Nucleotide Metabolism

- DAMP + DATP <=> 2 DADP in the cytosol. Adenylate kinase (d form), encoded by QQL60_RS09080 [WP_007146688_1].
- ATP + H+ + Sulfate => Adenosine 5'-phosphosulfate + Diphosphate in the cytosol. Sulfate adenylyltransferase (EC 2.7.7.4), encoded by WP_007146047.1 and cysD [WP_007146048_1].
Subsystem: Nucleotides

- Adenosine + GTP => AMP + GDP + H+ in the cytosol. Adenosine kinase, encoded by WP_007146034.1.
- Adenosine + DGTP => AMP + DGDP + H+ in the cytosol. Adenosine kinase, encoded by WP_007146034.1.
Subsystem: Purine synthesis

- 5-amino-1-(5-phospho-D-ribosyl)imidazole + H2O => 4-Amino-5-hydroxymethyl-2-methylpyrimidine + Glycolaldehyde + 0.5 O2 + Phosphate in the cytosol. 4 amino 5 hydroxymethyl 2 methylpyrimidine synthetase, encoded by WP_007144875.1.
Subsystem: Coenzymes and prosthetic groups

- 5-amino-1-(5-phospho-D-ribosyl)imidazole + ATP + CO2 + H2O => 5-amino-1-(5-phospho-D-ribosyl)imidazole-4-carboxylate + ADP + 2 H+ + Phosphate in the cytosol. Phosphoribosylaminoimidazole carboxylase  ATP dependent, encoded by WP_007144183.1 and WP_007144184.1.
Subsystem: Purine metabolism (De novo)

- 2-Oxoglutarate + D-Alanine <=> D-Glutamate + Pyruvate in the cytosol. D-alanine transaminase (EC 2.6.1.21), encoded by WP_007146513.1.
Subsystem: Stickland Reaction

- D-Glyceraldehyde + H+ + Nicotinamide adenine dinucleotide phosphate - reduced => Glycerol + Nicotinamide adenine dinucleotide phosphate in the cytosol. Alcohol dehydrogenase  glycerol  NADP (EC 1.1.1.72), encoded by WP_007145574.1.
- D-Glyceraldehyde + H2O + Nicotinamide adenine dinucleotide => (R)-Glycerate + 2 H+ + Nicotinamide adenine dinucleotide - reduced in the cytosol. D-Glyceraldehyde dehydrogenase (EC 1.2.1.3), encoded by WP_007144320.1.
Subsystem: Glycerolipid metabolism

- Formaldehyde + H2O + Nicotinamide adenine dinucleotide => Formate + 2 H+ + Nicotinamide adenine dinucleotide - reduced in the cytosol. Aldehyde dehydrogenase  formaldehyde  NAD (EC 1.2.1.46), encoded by WP_007144320.1 or WP_007145105.1.
Subsystem: Redox Metabolism

- ATP [cytosol] + H2O [cytosol] + Choline sulfate [periplasm] => ADP [cytosol] + H+ [cytosol] + Phosphate [cytosol] + Choline sulfate [cytosol]. Choline sulfate ABC transporter, no gene assigned.
Subsystem: Transport, ABC system

- H2O + Choline sulfate => Choline + H+ + Sulfate in the cytosol. CHOLINE-SULFATASE-RXN (EC 3.1.6.6), encoded by WP_007147068.1.
Subsystem: Alternate Carbon and Nitrogen source, Amines and Polyamines Metabolism

- Cyanate [extracellular space] + H+ [extracellular space] => Cyanate [cytosol] + H+ [cytosol]. Cyanate transport via proton symport, no gene assigned.
- H+ [extracellular space] + Phenylpropanoate [extracellular space] <=> H+ [cytosol] + Phenylpropanoate [cytosol]. 3-phenylpropionate transport via proton symport, reversible, encoded by WP_040576713.1.
Subsystem: Putative Transporters

- ATP + Deoxyadenosine => ADP + DAMP + H+ in the cytosol. Deoxyadenosine kinase (EC 2.7.1.76), no gene assigned.
- ATP + Deoxyguanosine => ADP + DGMP + H+ in the cytosol. Deoxyguanosine kinase (EC 2.7.1.113, 2.7.1.145, 2.7.1.74), encoded by QQL60_RS07145 [WP_007144718_1].
Subsystem: Purine metabolism

- CTP + H+ + H2O => Ammonium + UTP in the cytosol. DCTP deaminase (EC 3.5.4.13), encoded by WP_007144838.1.
Subsystem: Pyrimidine metabolism

- (S)-Dihydroorotate + Menaquinone 6 <=> Orotate + Menaquinol 6 in the cytosol. DHORD3 (EC 1.3.3.1), no gene assigned.
Subsystem: UTP/CTP de novo Synthesis

- GTP + 3 H2O => Formate + 2 H+ + Diphosphate + 2 5 Diamino 6 hydroxy 4 5 phosphoribosylamino pyrimidine in the cytosol. GTP cyclohydrolase II, encoded by ribBA [WP_007144713_1] or WP_083821520.1.
- H+ + H2O + 2 5 Diamino 6 hydroxy 4 5 phosphoribosylamino pyrimidine => 5-Amino-6-(5'-phosphoribosylamino)uracil + Ammonium in the cytosol. Diaminohydroxyphosphoribosylaminopyrimidine deaminase, encoded by WP_007144711.1.
Subsystem: Riboflavin metabolism

- ATP + Coenzyme A + Hexadecanoate (n-C16:0) => AMP + Palmitoyl-CoA (n-C16:0CoA) + Diphosphate in the cytosol. Fatty acid  CoA ligase  hexadecanoate (EC 6.2.1.3), encoded by WP_007145468.1.
Subsystem: Fatty acid activation

- Flavin adenine dinucleotide reduced + Menaquinone 8 => Flavin adenine dinucleotide oxidized + Menaquinol 8 in the cytosol. Menaquinone:FAD oxidoreductase, encoded by WP_007146730.1 and WP_007146731.1 and WP_007146733.1.
- Flavin adenine dinucleotide reduced + 2 Nicotinamide adenine dinucleotide + Ferredoxin (reduced form 4:2) <=> Flavin adenine dinucleotide oxidized + 2 Nicotinamide adenine dinucleotide - reduced + Ferredoxin (oxidized form 4:2) in the cytosol. NAD:FAD oxidoreductase, encoded by WP_007146730.1 and WP_007146731.1.
Subsystem: Energy Metabolism

- ATP + 9 Coenzyme A + 7 Flavin adenine dinucleotide oxidized + 8 H2O + 8 Nicotinamide adenine dinucleotide + Octadecenoate (n-C18:1) => 9 Acetyl-CoA + AMP + 7 Flavin adenine dinucleotide reduced + 8 H+ + 8 Nicotinamide adenine dinucleotide - reduced + Diphosphate in the cytosol. FAO10, no gene assigned.
- ATP + 9 Coenzyme A + 8 Flavin adenine dinucleotide oxidized + 8 H2O + 8 Nicotinamide adenine dinucleotide + Octadecanoate (n-C18:0) => 9 Acetyl-CoA + AMP + 8 Flavin adenine dinucleotide reduced + 8 H+ + 8 Nicotinamide adenine dinucleotide - reduced + Diphosphate in the cytosol. Fatty acid oxidation (octadecanoate), no gene assigned.
Subsystem: Fatty Acid Metabolism

- Formate + Nicotinamide adenine dinucleotide => CO2 + Nicotinamide adenine dinucleotide - reduced in the cytosol. Formate dehydrogenase (EC 1.2.1.2), encoded by (QQL60_RS03690 [WP_007145433_1] and fdhD [WP_007145662_1]) or (fdhD [WP_007145662_1] and WP_007145747.1).
Subsystem: Methane metabolism

- O2 + Taurine + Flavin mononucleotide reduced => FMN + H+ + H2O + Sulfite + Aminoacetaldehyde in the cytosol. FMN dependent monooxygenase  taurine, no gene assigned.
- 4 H+ + 3 Nicotinamide adenine dinucleotide phosphate - reduced + Sulfite => 3 H2O + Hydrogen sulfide + 3 Nicotinamide adenine dinucleotide phosphate in the cytosol. Sulfite reductase  NADPH2 (EC 1.8.1.2), encoded by WP_007145619.1 or WP_007145620.1.
Subsystem: Phosphate and sulfur

- 2 Flavodoxin semi oxidized + Nicotinamide adenine dinucleotide phosphate - reduced => 2 Flavodoxin reduced + H+ + Nicotinamide adenine dinucleotide phosphate in the cytosol. Flavodoxin reductase (NADPH), encoded by WP_007145274.1 and WP_007145861.1.
Subsystem: Iron uptake and metabolism

- FMN + H+ + Nicotinamide adenine dinucleotide phosphate - reduced => Nicotinamide adenine dinucleotide phosphate + Flavin mononucleotide reduced in the cytosol. FMN reductase  NADPH dependent, encoded by WP_007145196.1.
Subsystem: Membrane bioenergetics

- H+ + Nicotinamide adenine dinucleotide phosphate + 2 Reduced ferredoxin <=> Nicotinamide adenine dinucleotide phosphate - reduced + 2 Oxidized ferredoxin in the cytosol. Ferredoxin---NADP+ reductase (EC 1.18.1.2), no gene assigned.
Subsystem: Photosynthesis

- Flavin adenine dinucleotide oxidized [cytosol] + D-Gluconate [periplasm] <=> Flavin adenine dinucleotide reduced [cytosol] + 2-Dehydro-D-gluconate [periplasm]. GADktpp (EC 1.1.99.3), no gene assigned.
Subsystem: Glycolysis

- 5,6,7,8-Tetrahydrofolate + S Aminomethyldihydrolipoylprotein => 5,10-Methylenetetrahydrofolate + Ammonium + Dihydrolipolprotein in the cytosol. Glycine cleavage complex (EC 2.1.2.10), encoded by WP_007144059.1.
Subsystem: One carbon pool by folate

- 5 L Glutamyl L alanine => L-Alanine + 5-Oxoproline in the cytosol. GGLUCT2, no gene assigned.
Subsystem: Membrane Metabolism

- Glycolate + O2 => Glyoxylate + Hydrogen peroxide in the cytosol. Glycolate oxidase (EC 1.1.3.15), encoded by WP_040576639.1.
- Glyoxylate + H2O + Nicotinamide adenine dinucleotide => 2 H+ + Nicotinamide adenine dinucleotide - reduced + Oxalate in the cytosol. Glyoxylate oxidase, encoded by WP_007144320.1.
Subsystem: Glyoxylate and dicarboxylate metabolism

- 2 Reduced glutathione + Hydrogen peroxide => Oxidized glutathione + 2 H2O in the cytosol. Glutathione peridoxase (EC 1.11.1.9), encoded by WP_007144301.1.
- ATP + 2 H2O + 5-Oxoproline => ADP + L-Glutamate + H+ + Phosphate in the cytosol. 5-Oxoproline amidohydrolase (ATP-hydrolysing) (ir) (EC 3.5.2.9), no gene assigned.
Subsystem: Glutathione metabolism

- L-Alanine + Reduced glutathione => Cys-Gly + 5 L Glutamyl L alanine in the cytosol. G glutamyltransferase (EC 2.3.2.2), encoded by WP_007145832.1.
Subsystem: Other Amino Acid Metabolism

- CO2 + H2O <=> H+ + Bicarbonate in the cytosol. HCO3 equilibration reaction (EC 4.2.1.1), encoded by QQL60_RS07340 [WP_007146276_1] (can also be spontaneous).
Subsystem: Butanoate metabolism

- L-Glutamate + 3-(Imidazol-4-yl)-2-oxopropyl phosphate => 2-Oxoglutarate + H+ + L-Histidinol phosphate in the cytosol. Histidinol phosphate transaminase (EC 2.6.1.9), encoded by WP_007145735.1.
Subsystem: Amino acids and related molecules

- Myo-Inositol + Nicotinamide adenine dinucleotide => H+ + Nicotinamide adenine dinucleotide - reduced + 2-Inosose in the cytosol. Inositol 2-dehydrogenase (EC 1.1.1.18), encoded by WP_007146367.1.
Subsystem: Central Metabolism

- Potassium [cytosol] + H+ [extracellular space] => H+ [cytosol] + Potassium [extracellular space]. Potassium transport out via proton antiport, encoded by WP_007146385.1 or WP_007146387.1 or QQL60_RS07725 [WP_007146389_1] or QQL60_RS07730 [WP_007146390_1].
Subsystem: Channel-type facilitator

- Menaquinol 8 + 2 Pyruvate + Dihydrolipoyl carrier protein LarG <=> 2 D-Lactate + Menaquinone 8 + Lipoyl carrier protein LarG in the cytosol. Lactate dehydrogenase, no gene assigned.
Subsystem: Anaplerotic Pathway

- H2O + Maltose => 2 D-Glucose in the cytosol. Alpha glucosidase (EC 3.2.1.20), encoded by WP_007146261.1.
Subsystem: Starch and sucrose metabolism

- GTP + H+ + D-Mannose 1-phosphate => GDP-D-mannose + Diphosphate in the cytosol. Mannose 1 phosphate guanylyltransferase (EC 2.7.7.13), encoded by WP_007145162.1.
Subsystem: Fructose and mannose metabolism

- 2-C-methyl-D-erythritol 2,4-cyclodiphosphate + H+ => 1-hydroxy-2-methyl-2-(E)-butenyl 4-diphosphate + H2O in the cytosol. 2C-methyl-D-erythritol 2,4 cyclodiphosphate dehydratase, encoded by ispG [WP_007146267_1].
Subsystem: Polyprenyl Metabolism

- D-Glucose 6-phosphate => 1D-myo-Inositol 1-phosphate in the cytosol. Myo Inositol 1 phosphate synthase (EC 5.5.1.4), encoded by QQL60_RS08265 [WP_007146525_1].
Subsystem: Inositol phosphate metabolism

- Coenzyme A + Nicotinamide adenine dinucleotide + Propanal <=> H+ + Nicotinamide adenine dinucleotide - reduced + Propanoyl-CoA in the cytosol. Methylmalonate-semialdehyde dehydrogenase (propanol) (EC 1.2.1.87), no gene assigned.
Subsystem: 1 2 Propanediol Catabolism

- H+ + Ammonia <=> Ammonium in the cytosol. Ammomnium proton dissociation, spontaneous (no gene).
Subsystem: Other

- ATP + H2O => ADP + H+ + Phosphate in the cytosol. Nucleoside-triphosphatase (ATP) (EC 3.6.4.9), encoded by WP_007144424.1 or ftsH [WP_040576611_1].
- ATP + H2O => ADP + H+ + Phosphate in the cytosol. ATP maintenance requirement (EC 3.6.1.15, 3.6.1.3, 3.6.1.5), spontaneous (no gene).
Subsystem: Biomass and maintenance functions

- H+ + Pyruvate + Lipoamide => CO2 + S-Acetyldihydrolipoamide in the cytosol. Pyruvate dehydrogenase (lipoamide) (EC 1.2.4.1), encoded by aceE [WP_007144898_1].
- Coenzyme A + S-Acetyldihydrolipoamide <=> Acetyl-CoA + Dihydrolipoamide in the cytosol. Pyruvate dehydrogenase (dihydrolipoamide) reversible (EC 2.3.1.12), encoded by WP_007144899.1.
Subsystem: Gluconeogenesis

- ATP + Diphosphate => ADP + Inorganic triphosphate in the cytosol. Polyphosphate kinase, encoded by WP_007145008.1.
Subsystem: Respiration

- D-4'-Phosphopantothenate + CTP + L-Cysteine => N-((R)-4-Phosphopantothenoyl)-L-cysteine + CDP + H+ + Phosphate in the cytosol. Phosphopantothenate-cysteine ligase (EC 6.3.2.5), encoded by WP_007144571.1.
Subsystem: Vitamins and Cofactor Biosynthesis

- O2 + Pyridoxine => Hydrogen peroxide + Pyridoxal in the cytosol. Pyridoxine oxidase (EC 1.4.3.5), encoded by WP_007144288.1 or WP_007147009.1.
Subsystem: Vitamin B6 metabolism

- 2 Hydrogen peroxide + Pyridoxamine => 2 H2O + Ammonium + 0.5 O2 + Pyridoxal in the cytosol. Pyridoxal oxidase (EC 1.4.3.5), encoded by WP_007144288.1.
Subsystem: Pyridoxine Metabolism

- D-Fructose 6-phosphate + UDPglucose => H+ + Sucrose 6-phosphate + UDP in the cytosol. Sucrose phosphate synthase (EC 2.4.1.14), encoded by WP_007145430.1.
- H2O + Sucrose 6-phosphate => Phosphate + Sucrose in the cytosol. Sucrose-phosphate phosphatase (EC 3.1.3.24), encoded by WP_007145429.1.
Subsystem: Glycogen and sucrose metabolism

- Pyruvate + L-Serine <=> L-Alanine + Hydroxypyruvate in the cytosol. Serine-pyruvate aminotransferase (EC 2.6.1.51), no gene assigned.
Subsystem: Alanine, aspartate and glutamate metabolism

- H+ + Nicotinamide adenine dinucleotide phosphate - reduced + Succinyl-CoA <=> Coenzyme A + Nicotinamide adenine dinucleotide phosphate + Succinic semialdehyde in the cytosol. Succinyl-coA reductase (NADPH) (EC 1.2.1.76), encoded by WP_007144320.1.
Subsystem: Oxidoreduction of electron transfer metabolites

- ATP [cytosol] + H2O [cytosol] + Succinate [extracellular space] => ADP [cytosol] + H+ [cytosol] + Phosphate [cytosol] + Succinate [cytosol]. Succinate transport via ABC system, encoded by WP_007146624.1.
Subsystem: SUCC transport

- Succinate [cytosol] + Fumarate [extracellular space] <=> Fumarate [cytosol] + Succinate [extracellular space]. Succinate:fumarate antiporter, no gene assigned.
Subsystem: FUM transport

- Hydrogen peroxide + Reduced thioredoxin => 2 H2O + Oxidized thioredoxin in the cytosol. Hydrogen peroxide reductase (thioredoxin) (EC 1.11.1.16), encoded by (WP_007145179.1 and trxA [WP_007146622_1]) or (WP_007145179.1 and WP_083821469.1) or (ahpC [WP_007145541_1] and WP_083821469.1).
Subsystem: Cofactor and Prosthetic Group Metabolism

- 2-Oxoglutarate + L-Tryptophan <=> L-Glutamate + Indolepyruvate in the cytosol. Tryptophan transaminase (EC 2.6.1.27), encoded by WP_007145119.1 or WP_007145459.1.
Subsystem: Tryptophan metabolism

- 2 H+ + H2O + Urea => CO2 + 2 Ammonium in the cytosol. Urease (EC 3.5.1.5), encoded by ureC [WP_007145297_1] and WP_007145298.1 and WP_007145299.1.
Subsystem: UREA CYCLE